Aminoacyl-tRNA synthetases in Roseibacterium elongatum DSM 19469 DFL-43

Genome GCF_000590925.1 (Alphaproteobacteria); 20 of 26 orthologous groups present.

- AlaS, Alanyl-tRNA synthetase (COG0013; EC 6.1.1.7): ROSELON_RS14135 (WP_025312989.1, 887 aa)
  tRNA(Ala) + L-alanine + ATP = L-alanyl-tRNA(Ala) + AMP + diphosphate
- ArgS, Arginyl-tRNA synthetase (COG0018; EC 6.1.1.19): ROSELON_RS16180 (WP_025313344.1, 577 aa)
  tRNA(Arg) + L-arginine + ATP = L-arginyl-tRNA(Arg) + AMP + diphosphate
- AspS, Aspartyl-tRNA synthetase (COG0173; EC 6.1.1.12): ROSELON_RS00360 (WP_025310486.1, 592 aa)
  tRNA(Asp) + L-aspartate + ATP = L-aspartyl-tRNA(Asp) + AMP + diphosphate
- CysS, Cysteinyl-tRNA synthetase (COG0215; EC 6.1.1.16): ROSELON_RS14270 (WP_025313012.1, 459 aa)
  tRNA(Cys) + L-cysteine + ATP = L-cysteinyl-tRNA(Cys) + AMP + diphosphate
- GatA, Asp-tRNAAsn/Glu-tRNAGln amidotransferase A subunit or related amidase (COG0154; EC 6.3.5.7): ROSELON_RS03935 (WP_025311132.1, 447 aa), ROSELON_RS09680 (WP_025312205.1, 494 aa), ROSELON_RS10895 (WP_025312428.1, 452 aa), ROSELON_RS12105 (WP_025312640.1, 461 aa)
  L-glutamyl-tRNA(Gln) + L-glutamine + ATP + H2O = L-glutaminyl-tRNA(Gln) + L-glutamate + ADP + phosphate + H(+)
- GatB, Asp-tRNAAsn/Glu-tRNAGln amidotransferase B subunit (COG0064): ROSELON_RS15485 (WP_025313217.1, 507 aa)
- GatC, Asp-tRNAAsn/Glu-tRNAGln amidotransferase C subunit (COG0721): ROSELON_RS09685 (WP_025312206.1, 95 aa)
- GlyQ, Glycyl-tRNA synthetase alpha subunit (COG0752; EC 6.1.1.14): ROSELON_RS15890 (WP_025313293.1, 321 aa)
  tRNA(Gly) + glycine + ATP = glycyl-tRNA(Gly) + AMP + diphosphate
- HisS, Histidyl-tRNA synthetase (COG0124; EC 6.1.1.21): ROSELON_RS01680 (WP_025310722.1, 505 aa)
  tRNA(His) + L-histidine + ATP = L-histidyl-tRNA(His) + AMP + diphosphate + H(+)
- IleS, Isoleucyl-tRNA synthetase (COG0060; EC 6.1.1.5): ROSELON_RS08295 (WP_025311947.1, 993 aa)
  tRNA(Ile) + L-isoleucine + ATP = L-isoleucyl-tRNA(Ile) + AMP + diphosphate
- LeuS, Leucyl-tRNA synthetase (COG0495; EC 6.1.1.4): ROSELON_RS04000 (WP_025311144.1, 854 aa)
  tRNA(Leu) + L-leucine + ATP = L-leucyl-tRNA(Leu) + AMP + diphosphate
- LysS, Lysyl-tRNA synthetase (class I) (COG1384; EC 6.1.1.6): ROSELON_RS02265 (WP_025310829.1, 548 aa)
  tRNA(Lys) + L-lysine + ATP = L-lysyl-tRNA(Lys) + AMP + diphosphate
- MetG, Methionyl-tRNA synthetase (COG0143; EC 6.1.1.10): ROSELON_RS00255 (WP_025310467.1, 569 aa)
  tRNA(Met) + L-methionine + ATP = L-methionyl-tRNA(Met) + AMP + diphosphate
- PheS, Phenylalanyl-tRNA synthetase alpha subunit (COG0016; EC 6.1.1.20): ROSELON_RS06730 (WP_156945880.1, 357 aa)
  tRNA(Phe) + L-phenylalanine + ATP = L-phenylalanyl-tRNA(Phe) + AMP + diphosphate + H(+)
- PheT, Phenylalanyl-tRNA synthetase beta subunit (COG0072; EC 6.1.1.20): ROSELON_RS06750 (WP_025311661.1, 802 aa)
  tRNA(Phe) + L-phenylalanine + ATP = L-phenylalanyl-tRNA(Phe) + AMP + diphosphate + H(+)
- ProS, Prolyl-tRNA synthetase (COG0442; EC 6.1.1.15): ROSELON_RS01285 (WP_025310650.1, 451 aa)
  tRNA(Pro) + L-proline + ATP = L-prolyl-tRNA(Pro) + AMP + diphosphate
- SerS, Seryl-tRNA synthetase (COG0172; EC 6.1.1.11): ROSELON_RS01220 (WP_025310637.1, 430 aa)
  (1) tRNA(Ser) + L-serine + ATP = L-seryl-tRNA(Ser) + AMP + diphosphate + H(+). (2) tRNA(Sec) + L-serine + ATP = L-seryl-tRNA(Sec) + AMP + diphosphate + H(+)
- TyrS, Tyrosyl-tRNA synthetase (COG0162; EC 6.1.1.1): ROSELON_RS11950 (WP_025312614.1, 417 aa)
  tRNA(Tyr) + L-tyrosine + ATP = L-tyrosyl-tRNA(Tyr) + AMP + diphosphate + H(+)
- ThrS, Threonyl-tRNA synthetase (COG0441; EC 6.1.1.3): ROSELON_RS01110 (WP_025310619.1, 651 aa)
  tRNA(Thr) + L-threonine + ATP = L-threonyl-tRNA(Thr) + AMP + diphosphate + H(+)
- ValS, Valyl-tRNA synthetase (COG0525; EC 6.1.1.9): ROSELON_RS08235 (WP_025311935.1, 1044 aa)
  tRNA(Val) + L-valine + ATP = L-valyl-tRNA(Val) + AMP + diphosphate
Not found in this genome: AsnS (COG0017), GlyS (COG0751), GRS1 (COG0423), LysU (COG1190), SepRS (COG2024), TrpS (COG0180)
